External stimuli response > symbiont > common symbiotic signalling pathway (CSSP) > calcium cation channel (DMI1/Pollux/Castor)
Glycine max, MapMan bin assignment (MapMan store resource 533)

Identifier: 26.10.1.4
Parent bin: External stimuli response > symbiont > common symbiotic signalling pathway (CSSP)

Genes assigned to this bin (5):
- LOC732613 (ion channel CASTOR)
- LOC100785453 (putative ion channel POLLUX-like 2)
- LOC732614 (probable ion channel SYM8)
- LOC100802316 (probable ion channel SYM8)
- LOC100779862 (putative ion channel POLLUX-like 2)
